Isopentenyl diphosphate biosynthesis via DXP pathway in Microbacterium mitrae

Class: Isoprenoid biosynthesis. Proteins placed by automatic annotation (unreviewed entries).

Sub-pathway: isopentenyl diphosphate from 1-deoxy-D-xylulose 5-phosphate
Step 1 of 6: 1-deoxy-D-xylulose-5-phosphate reductoisomerase (EC 1.1.1.267). Genes: dxr (FVP60_07870, A0A5C8HNJ1)
  2-C-methyl-D-erythritol 4-phosphate + NADP(+) = 1-deoxy-D-xylulose 5-phosphate + NADPH + H(+) [RHEA:13717]
Step 3 of 6: 4-(cytidine 5'-diphospho)-2-C-methyl-D-erythritol kinase (EC 2.7.1.148). Genes: ispE (FVP60_03505, A0A5C8HRB2)
  4-CDP-2-C-methyl-D-erythritol + ATP = 4-CDP-2-C-methyl-D-erythritol 2-phosphate + ADP + H(+) [RHEA:18437]
Step 4 of 6: 2-C-methyl-D-erythritol 2,4-cyclodiphosphate synthase (EC 4.6.1.12); 2-C-methyl-D-erythritol 4-phosphate cytidylyltransferase (EC 2.7.7.60). Genes: ispDF (FVP60_06975, A0A5C8HLS5)
  4-CDP-2-C-methyl-D-erythritol 2-phosphate = 2-C-methyl-D-erythritol 2,4-cyclic diphosphate + CMP [RHEA:23864]
  2-C-methyl-D-erythritol 4-phosphate + CTP + H(+) = 4-CDP-2-C-methyl-D-erythritol + diphosphate [RHEA:13429]
Step 5 of 6: (E)-4-hydroxy-3-methylbut-2-enyl-diphosphate synthase (flavodoxin) (EC 1.17.7.3). Genes: ispG (FVP60_07890, A0A5C8HPD4)
  (2E)-4-hydroxy-3-methylbut-2-enyl diphosphate + oxidized [flavodoxin] + H2O + 2 H(+) = 2-C-methyl-D-erythritol 2,4-cyclic diphosphate + reduced [flavodoxin] [RHEA:43604]
Step 6 of 6: 4-hydroxy-3-methylbut-2-enyl diphosphate reductase (EC 1.17.7.4). Genes: ispH (FVP60_03200, A0A5C8HUA4)
  isopentenyl diphosphate + 2 oxidized [2Fe-2S]-[ferredoxin] + H2O = (2E)-4-hydroxy-3-methylbut-2-enyl diphosphate + 2 reduced [2Fe-2S]-[ferredoxin] + 2 H(+) [RHEA:24488]
  dimethylallyl diphosphate + 2 oxidized [2Fe-2S]-[ferredoxin] + H2O = (2E)-4-hydroxy-3-methylbut-2-enyl diphosphate + 2 reduced [2Fe-2S]-[ferredoxin] + 2 H(+) [RHEA:24825]
